Organism: Populus trichocarpa
Source: MapMan bin assignment (PLAZA 5.0)

Genes assigned to this bin (1):
- LOC18102542 (cyclin-SDS)

MapMan bin: Cell cycle organisation > cell cycle control > cyclin-dependent regulation > cyclin activities > cyclin (SDS)
Identifier: 13.1.1.1.11
Parent bin: Cell cycle organisation > cell cycle control > cyclin-dependent regulation > cyclin activities
